Organism: Oryza alta
Source: MapMan bin assignment (PLAZA 5.0)

Genes assigned to this bin (5):
GWHGAZTO011174, GWHGAZTO019451, GWHGAZTO063278, GWHGAZTO071023, GWHGAZTO071024

MapMan bin: Amino acid metabolism > biosynthesis > pyruvate family > pyruvate-derived amino acids > acetolactate synthase complex > regulatory subunit
Identifier: 4.1.3.2.1.2
Parent bin: Amino acid metabolism > biosynthesis > pyruvate family > pyruvate-derived amino acids > acetolactate synthase complex
